# Candidatus Peribacter riflensis RIFOXYC2_FULL_PER-ii_58_32

Carbohydrate-active enzymes of this genome, by CAZy family (locus or protein name [GenBank protein]).
Taxonomy ID: 1735162
Lineage: cellular organisms; Bacteria; Bacteria incertae sedis; Bacteria candidate phyla; Candidatus Peregrinibacteriota; Candidatus Peribacteria; Candidatus Peribacterales; Candidatus Peribacteraceae; Candidatus Peribacter
Glycoside Hydrolases (GH) in 3 proteins; GlycosylTransferases (GT) in 38 proteins; Carbohydrate-Binding Modules (CBM) in 1 proteins

GH15
  PeribacterC2_0825 [ALM12392.1]
  PeribacterC2_0678 [ALM12250.1]
GH57
  PeribacterC2_0677 [ALM12249.1]
GT2
  PeribacterC2_0730 [ALM12300.1]
  PeribacterC2_0076 [ALM11677.1]
  PeribacterC2_0900 [ALM12466.1]
  PeribacterC2_0800 [ALM12368.1]
  PeribacterC2_0882 [ALM12448.1]
  PeribacterC2_0896 [ALM12462.1]
  PeribacterC2_0889 [ALM12455.1]
  PeribacterC2_0936 [ALM12500.1]
  PeribacterC2_0995 [ALM12558.1]
  PeribacterC2_0061 [ALM11663.1]
  PeribacterC2_0052 [ALM11654.1]
GT4
  PeribacterC2_0070 [ALM11671.1]
  PeribacterC2_0897 [ALM12463.1]
  PeribacterC2_0969 [ALM12533.1]
  PeribacterC2_0876 [ALM12442.1]
  PeribacterC2_0893 [ALM12459.1]
  PeribacterC2_0417 [ALM12006.1]
  PeribacterC2_0892 [ALM12458.1]
  PeribacterC2_0894 [ALM12460.1]
  PeribacterC2_1066 [ALM12626.1]
  PeribacterC2_1099 [ALM12658.1]
  PeribacterC2_0942 [ALM12506.1]
  PeribacterC2_0887 [ALM12453.1]
  PeribacterC2_0675 [ALM12247.1]
  PeribacterC2_0898 [ALM12464.1]
  PeribacterC2_0645 [ALM12218.1]
  PeribacterC2_0421 [ALM12010.1]
GT5
  PeribacterC2_0586 (fragment) [ALM12167.1]
GT20
  PeribacterC2_0824 [ALM12391.1]
GT26
  PeribacterC2_0847 [ALM12414.1]
GT28
  PeribacterC2_0997 [ALM12560.1]
GT35
  PeribacterC2_0224 (fragment) [ALM11821.1]
GT39
  PeribacterC2_0062 [ALM11664.1]
GT51
  PeribacterC2_0910 [ALM12475.1]
  PeribacterC2_0343 [ALM11939.1]
GT119
  PeribacterC2_0996 [ALM12559.1]
GT121
  PeribacterC2_0380 [ALM11974.1]
GTnc
  PeribacterC2_0961 [ALM12525.1]
CBM50+CBM50
  PeribacterC2_1102 [ALM12661.1]